A KEGG organism pathway
Organism: Xiphophorus couchianus (Monterrey platyfish) (Eukaryotes > Animals > Fishes > other Teleostei)
Genes are placed on KEGG's reference pathway by orthology. The organism may not use every step.

Reaction sequence 1:
Step 1: UDP-N-acetyl-alpha-D-glucosamine => N-Acetyl-D-mannosamine. UDP-N-acetyl-alpha-D-glucosamine + H2O <=> N-Acetyl-D-mannosamine + UDP (R00414, EC 3.2.1.183). Catalysed by bifunctional UDP-N-acetylglucosamine 2-epimerase / N-acetylmannosamine kinase: gne (114144860).
Step 2: N-Acetyl-D-mannosamine => N-Acetyl-D-mannosamine 6-phosphate. ATP + N-Acetyl-D-mannosamine <=> ADP + N-Acetyl-D-mannosamine 6-phosphate (R02705, EC 2.7.1.60). Catalysed by bifunctional UDP-N-acetylglucosamine 2-epimerase / N-acetylmannosamine kinase: gne.
Step 3: N-Acetyl-D-mannosamine 6-phosphate <=> N-Acetylneuraminate 9-phosphate. N-Acetylneuraminate 9-phosphate + Orthophosphate <=> N-Acetyl-D-mannosamine 6-phosphate + Phosphoenolpyruvate + H2O (R04435, EC 2.5.1.56, 2.5.1.57). Catalysed by sialic acid synthase: nansa (114145362).
Step 4: N-Acetylneuraminate 9-phosphate => N-Acetylneuraminate. N-Acetylneuraminate 9-phosphate + H2O <=> N-Acetylneuraminate + Orthophosphate (R01805, EC 3.1.3.29). Catalysed by N-acylneuraminate-9-phosphatase: nanp (114137461).
Step 5: N-Acetylneuraminate <=> CMP-N-acetylneuraminate. CTP + N-Acetylneuraminate <=> Diphosphate + CMP-N-acetylneuraminate (R01117, EC 2.7.7.43). Catalysed by N-acylneuraminate/3-deoxy-D-glycero-D-galacto-nononate cytidylyltransferase: cmasa (114157354).
Step 6: CMP-N-acetylneuraminate => CMP-N-glycoloylneuraminate. CMP-N-acetylneuraminate + 2 Ferrocytochrome b5 + Oxygen + 2 H+ <=> CMP-N-glycoloylneuraminate + 2 Ferricytochrome b5 + H2O (R01115, EC 1.14.18.2). Catalysed by CMP-N-acetylneuraminate monooxygenase: 114161041, cmah (114161257).

Reaction sequence 2:
Step 1: GDP-mannose => GDP-4-dehydro-6-deoxy-D-mannose. GDP-mannose <=> GDP-4-dehydro-6-deoxy-D-mannose + H2O (R00888, EC 4.2.1.47). Catalysed by GDPmannose 4,6-dehydratase: gmds (114151351).
Step 2: GDP-4-dehydro-6-deoxy-D-mannose => GDP-L-fucose. GDP-L-fucose + NADP+ <=> GDP-4-dehydro-6-deoxy-D-mannose + NADPH + H+ (R05692, EC 1.1.1.271). Catalysed by GDP-L-fucose synthase: tsta3 (114151342).

Further reactions:
* UDP-glucose => UDP-glucuronate. UDP-glucose + H2O + 2 NAD+ <=> UDP-glucuronate + 2 NADH + 2 H+ (R00286, EC 1.1.1.22). Catalysed by UDPglucose 6-dehydrogenase: ugdh (114144396).
* dTDP-glucose => dTDP-4-oxo-6-deoxy-D-glucose. dTDP-glucose <=> dTDP-4-oxo-6-deoxy-D-glucose + H2O (R06513, EC 4.2.1.46). Catalysed by dTDP-glucose 4,6-dehydratase: tgds (114138497).
* D-Mannose 6-phosphate => 3-Deoxy-D-glycero-D-galacto-non-2-ulopyranosonate 9-phosphate. Phosphoenolpyruvate + D-Mannose 6-phosphate + H2O <=> 3-Deoxy-D-glycero-D-galacto-non-2-ulopyranosonate 9-phosphate + Orthophosphate (R11439, EC 2.5.1.132). Catalysed by sialic acid synthase: nansa.
* 3-Deoxy-D-glycero-D-galacto-non-2-ulopyranosonate => CMP-3-deoxy-D-glycero-D-galacto-non-2-ulopyranosonate. CTP + 3-Deoxy-D-glycero-D-galacto-non-2-ulopyranosonate <=> Diphosphate + CMP-3-deoxy-D-glycero-D-galacto-non-2-ulopyranosonate (R11441, EC 2.7.7.92). Catalysed by N-acylneuraminate/3-deoxy-D-glycero-D-galacto-nononate cytidylyltransferase: cmasa.
* D-Mannose 1-phosphate <=> GDP-mannose. GTP + D-Mannose 1-phosphate <=> Diphosphate + GDP-mannose (R00885, EC 2.7.7.13). Catalysed by mannose-1-phosphate guanylyltransferase: gmppb (114135843), gmppaa (114147927).
* Ferrocytochrome b5 + N-Acetylneuraminate => Ferricytochrome b5 + N-Glycoloyl-neuraminate. N-Acetylneuraminate + 2 Ferrocytochrome b5 + Oxygen + 2 H+ <=> N-Glycoloyl-neuraminate + 2 Ferricytochrome b5 + H2O (R01803, EC 1.14.18.2). Catalysed by CMP-N-acetylneuraminate monooxygenase: 114161041, cmah.
* N-Glycoloyl-neuraminate <=> CMP-N-glycoloylneuraminate. CTP + N-Glycoloyl-neuraminate <=> Diphosphate + CMP-N-glycoloylneuraminate (R04215, EC 2.7.7.43). Catalysed by N-acylneuraminate/3-deoxy-D-glycero-D-galacto-nononate cytidylyltransferase: cmasa.
* Ferricytochrome b5 => Ferrocytochrome b5. NADH + 2 Ferricytochrome b5 <=> NAD+ + 2 Ferrocytochrome b5 + H+ (R00100, EC 1.6.2.2). Catalysed by cytochrome-b5 reductase: cyb5r2 (114134772), cyb5r4 (114153800), cyb5r3 (114160978).
* N-Acetylneuraminate => N-Acetyl-D-mannosamine. N-Acetylneuraminate <=> N-Acetyl-D-mannosamine + Pyruvate (R01811, EC 4.1.3.3). Catalysed by N-acetylneuraminate lyase: npl (114150989).
* D-Glucose 1-phosphate <=> UDP-glucose. UTP + D-Glucose 1-phosphate <=> Diphosphate + UDP-glucose (R00289, EC 2.7.7.9). Catalysed by UTP--glucose-1-phosphate uridylyltransferase: ugp2b (114137794), 114144264.
* N-Acetyl-alpha-D-glucosamine 1-phosphate => UDP-N-acetyl-alpha-D-glucosamine. UTP + N-Acetyl-alpha-D-glucosamine 1-phosphate <=> Diphosphate + UDP-N-acetyl-alpha-D-glucosamine (R00416, EC 2.7.7.23). Catalysed by UDP-N-acetylglucosamine/UDP-N-acetylgalactosamine diphosphorylase: uap1l1 (114150142), uap1 (114151079).

The pathway described above: O-Antigen nucleotide sugar biosynthesis - Xiphophorus couchianus (Monterrey platyfish)
KEGG pathway xco00541
Class: Metabolism > Glycan biosynthesis and metabolism

Modules complete in this genome:
* CMP-Neu5Ac/Neu5Gc biosynthesis, animals, UDP-GlcNAc => CMP-Neu5Ac => CMP-Neu5Gc (M00955)
* GDP-L-Fuc biosynthesis, GDP-Man => GDP-L-Fuc (M01016)
